# Clostridium tetani KHSU-254310-026

Carbohydrate-active enzymes of this genome, by CAZy family (locus or protein name [GenBank protein]).
Taxonomy ID: 1513
Lineage: cellular organisms; Bacteria; Bacillati; Bacillota; Clostridia; Eubacteriales; Clostridiaceae; Clostridium
Glycoside Hydrolases (GH) in 13 proteins; GlycosylTransferases (GT) in 19 proteins; Carbohydrate Esterases (CE) in 4 proteins; Carbohydrate-Binding Modules (CBM) in 7 proteins

GH3
  K254310026_20440 [BDR84633.1]
GH23
  K254310026_20330 [BDR84622.1]
  K254310026_23430 [BDR84932.1]
GH73
  K254310026_00630 [BDR82652.1]
  K254310026_09660 [BDR83555.1]
  K254310026_10480 [BDR83637.1]
  K254310026_02660 [BDR82855.1]
GH113
  K254310026_06540 [BDR83243.1]
GH190
  K254310026_22250 [BDR84814.1]
GHnc
  K254310026_12230 [BDR83812.1]
GT2
  K254310026_11820 [BDR83771.1]
  K254310026_09750 [BDR83564.1]
  K254310026_06520 [BDR83241.1]
  K254310026_21390 [BDR84728.1]
GT4
  K254310026_01010 [BDR82690.1]
  K254310026_00970 [BDR82686.1]
  K254310026_21370 [BDR84726.1]
  K254310026_21430 [BDR84732.1]
  K254310026_21470 [BDR84736.1]
GT26
  K254310026_21330 (TagA) [BDR84722.1]
GT28
  K254310026_01210 [BDR82710.1]
  K254310026_16260 (MurG) [BDR84215.1]
GT51
  K254310026_21230 (PbpA) [BDR84712.1]
GT84+GH189+GH94
  K254310026_23960 [BDR84985.1]
GT119
  K254310026_15120 (FtsW) [BDR84101.1]
  K254310026_24410 [BDR85030.1]
  K254310026_20010 (MrdB) [BDR84590.1]
GT121
  K254310026_21380 (WzY) [BDR84727.1]
GTnc
  K254310026_15890 [BDR84178.1]
CE4
  K254310026_03570 [BDR82946.1]
  K254310026_05710 [BDR83160.1]
  K254310026_21320 [BDR84721.1]
  K254310026_21790 [BDR84768.1]
CBM50
  K254310026_01120 [BDR82701.1]
  K254310026_04110 [BDR83000.1]
  K254310026_19270 [BDR84516.1]
  K254310026_19220 (CpdC) [BDR84511.1]
  K254310026_22330 [BDR84822.1]
CBM50+CBM50+GH18
  K254310026_10290 [BDR83618.1]
CBM54
  K254310026_03390 [BDR82928.1]